Organism: Triticum turgidum
Source: MapMan bin assignment (PLAZA 5.0)

Genes assigned to this bin (2):
- TRITD7Av1G064500
- TRITD7Bv1G041140

MapMan bin: DNA damage response > DNA repair polymerase activities > DNA polymerase lambda (POLL)
Identifier: 14.2.4
Parent bin: DNA damage response > DNA repair polymerase activities
